Citric Acid Cycle in Flavobacterium rivuli WB 3 3 2 DSM 21788
Subsystem of EMBL GEMs Flavobacterium rivuli WB 3 3 2 DSM 21788, a genome-scale metabolic model of Flavobacterium rivuli WB 3 3 2 DSM 21788. It holds 13 reactions and 14 genes.
The model file names no subsystems; reactions are grouped by the subsystem or pathway that their identifiers have in BiGG, VMH, KEGG or MetaCyc, so a group may be only a fragment of its pathway.

1. Oxoglutarate dehydrogenase (dihydrolipoamide S-succinyltransferase), EC 2.3.1.61
   CoA + S Succinyldihydrolipoamide -> Succinyl-CoA + Dihydrolipoamide  (cytosol)
   Genes: WP_020212405.1

2. Succinyl-CoA synthetase (ADP-forming), EC 6.2.1.5
   ATP + CoA + Succinate <-> ADP + Phosphate + Succinyl-CoA  (cytosol)
   Genes: WP_020211746.1 and WP_020214894.1

3. Fumarase, EC 4.2.1.2
   Fumarate + H2O <-> L-Malate  (cytosol)
   Genes: WP_020211636.1

4. Malate dehydrogenase, EC 1.1.1.37
   L-Malate + NAD+ <-> H+ + NADH + Oxaloacetate  (cytosol)
   Genes: WP_020212752.1

5. Citrate synthase, EC 2.3.3.3
   Acetyl-CoA + H2O + Oxaloacetate -> Citrate + CoA + H+  (cytosol)
   Genes: WP_020213492.1

6. Aconitase, EC 4.2.1.3
   Citrate <-> Isocitrate  (cytosol)
   Genes: WP_020211489.1 or WP_020211891.1 or WP_020211892.1

7. Aconitase (half-reaction B, Isocitrate hydro-lyase), EC 4.2.1.3
   Cis-Aconitate + H2O <-> Isocitrate  (cytosol)
   Genes: WP_020211489.1 or WP_020211892.1

8. Isocitrate dehydrogenase (NADP), EC 1.1.1.42
   Isocitrate + NADP+ <-> 2-Oxoglutarate + CO2 + NADPH  (cytosol)
   Genes: WP_026300082.1

9. 2-Oxogluterate dehydrogenase, EC 2.3.1.61
   2-Oxoglutarate + CoA + NAD+ -> CO2 + NADH + Succinyl-CoA  (cytosol)
   Genes: WP_020211654.1 and WP_020212405.1 and WP_020212406.1

10. 2 oxoglutarate decarboxylase, EC 4.1.1.71
   2-Oxoglutarate + H+ -> CO2 + Succinic semialdehyde  (cytosol)
   Genes: WP_020212406.1 or WP_020215018.1

11. Aconitase (half-reaction A, Citrate hydro-lyase), EC 4.2.1.3
   Citrate <-> Cis-Aconitate + H2O  (cytosol)
   Genes: WP_020211489.1 or WP_020211892.1

12. Malate dehydrogenase (ubiquinone 8 as acceptor)
   L-Malate + Ubiquinone-8 -> Oxaloacetate + Ubiquinol-8  (cytosol)
   Genes: WP_020211965.1

13. Malate dehydrogenase (menaquinone 8 as acceptor)
   L-Malate + Menaquinone 8 -> Menaquinol 8 + Oxaloacetate  (cytosol)
   Genes: WP_020211965.1

Genes: WP_020211489.1, WP_020211891.1, WP_020211892.1, WP_020212405.1, WP_020211654.1, WP_020212406.1, WP_020213492.1, WP_020211636.1, WP_026300082.1, WP_020212752.1, WP_020211965.1, WP_020215018.1, WP_020211746.1, WP_020214894.1